Organism: Xanthomonas hortorum pv. vitians. Proteins placed by automatic annotation (unreviewed entries).

Sub-pathway: L-glutamate from L-proline
Step 2 of 2: L-glutamate gamma-semialdehyde dehydrogenase (EC 1.2.1.88); proline dehydrogenase (EC 1.5.5.2). Genes: putA (CFBP498_11760, A0A6V7CCL4)
  L-glutamate 5-semialdehyde + NAD(+) + H2O = L-glutamate + NADH + 2 H(+) [RHEA:30235]
  L-proline + a quinone = (S)-1-pyrroline-5-carboxylate + a quinol + H(+) [RHEA:23784]

Pathway: L-proline degradation into L-glutamate (amino-acid degradation) in Xanthomonas hortorum pv. vitians.
